L-threonine biosynthesis in Gellertiella hungarica

Class: Amino-acid biosynthesis. Proteins placed by automatic annotation (unreviewed entries).

Sub-pathway: L-threonine from L-aspartate
Step 1 of 5: aspartate kinase (EC 2.7.2.4). Genes: GGR23_002295 (A0A7W6NL10)
  L-aspartate + ATP = 4-phospho-L-aspartate + ADP [RHEA:23776]
Step 2 of 5: aspartate-semialdehyde dehydrogenase (EC 1.2.1.11). Genes: asd (GGR23_004050, A0A7W6J8N7)
  L-aspartate 4-semialdehyde + phosphate + NADP(+) = 4-phospho-L-aspartate + NADPH + H(+) [RHEA:24284]
Step 4 of 5: homoserine kinase (EC 2.7.1.39). Genes: thrB (GGR23_001622, A0A7W6NJI6)
  L-homoserine + ATP = O-phospho-L-homoserine + ADP + H(+) [RHEA:13985]

Not placed at a step:
Other members. Genes: GGR23_002144 (A0A7W6NL45)
